L-threonine degradation via oxydo-reductase pathway in Dyella psychrodurans

Class: Amino-acid degradation. Proteins placed by automatic annotation (unreviewed entries).

Sub-pathway: glycine from L-threonine
Step 1 of 2: L-threonine 3-dehydrogenase (EC 1.1.1.103). Genes: tdh (DWU99_18610, A0A370WY48)
  L-threonine + NAD(+) = (2S)-2-amino-3-oxobutanoate + NADH + H(+) [RHEA:13161]
Step 2 of 2: glycine C-acetyltransferase (EC 2.3.1.29). Genes: kbl (DWU99_18620, A0A370WYH0)
  glycine + acetyl-CoA = (2S)-2-amino-3-oxobutanoate + CoA [RHEA:20736]
